MapMan bin: Amino acid metabolism > biosynthesis > shikimate family > tryptophan > phosphoribosyanthranilate isomerase
Species: Panicum hallii
Database: MapMan bin assignment (PLAZA 5.0)
Identifier: 4.1.5.3.3
Parent bin: Amino acid metabolism > biosynthesis > shikimate family > tryptophan

Genes assigned to this bin (2):
- Pahal.1G113900
- Pahal.4G147301
